Cofactor and Prosthetic Group Biosynthesis in Pseudonocardia asaccharolytica DSM 44247 NBRC 16224
Subsystem of EMBL GEMs Pseudonocardia asaccharolytica DSM 44247 NBRC 16224, a genome-scale metabolic model of Pseudonocardia asaccharolytica DSM 44247 NBRC 16224. It holds 125 reactions and 111 genes.
The model file names no subsystems; reactions are grouped by the subsystem or pathway that their identifiers have in BiGG, VMH, KEGG or MetaCyc, so a group may be only a fragment of its pathway.

1. 4-amino-4-deoxychorismate synthase, EC 2.6.1.85
   Chorismate + L-Glutamine → 4-amino-4-deoxychorismate + L-Glutamate  (cytosol)
   Genes: WP_051233465.1

2. 4-aminobenzoate synthase, EC 4.1.3.38
   4-amino-4-deoxychorismate → 4-Aminobenzoate + H+ + Pyruvate  (cytosol)
   Genes: WP_028931520.1 or WP_051233465.1 or WP_084796152.1

3. Dihydropteroate synthase, EC 2.5.1.15
   4-Aminobenzoate + 6-hydroxymethyl-dihydropterin pyrophosphate → Dihydropteroate + Diphosphate  (cytosol)
   Genes: WP_051232215.1 or WP_084795861.1

4. Dihydrofolate synthase, EC 6.3.2.17
   ATP + Dihydropteroate + L-Glutamate → ADP + 7,8-Dihydrofolate + H+ + Phosphate  (cytosol)
   Genes: WP_084796058.1

5. Dihydrofolate reductase, EC 1.5.1.3
   7,8-Dihydrofolate + H+ + Nicotinamide adenine dinucleotide phosphate - reduced ⇌ Nicotinamide adenine dinucleotide phosphate + 5,6,7,8-Tetrahydrofolate  (cytosol)

6. 1-deoxy-D-xylulose 5-phosphate synthase, EC 2.2.1.7
   Glyceraldehyde 3-phosphate + H+ + Pyruvate → CO2 + 1-deoxy-D-xylulose 5-phosphate  (cytosol)

7. 1-deoxy-D-xylulose reductoisomerase, EC 1.1.1.267
   1-deoxy-D-xylulose 5-phosphate + H+ + Nicotinamide adenine dinucleotide phosphate - reduced → 2-C-methyl-D-erythritol 4-phosphate + Nicotinamide adenine dinucleotide phosphate  (cytosol)
   Genes: WP_037055219.1

8. 2-C-methyl-D-erythritol 4-phosphate cytidylyltransferase, EC 2.7.7.60
   2-C-methyl-D-erythritol 4-phosphate + CTP + H+ → 4-(cytidine 5'-diphospho)-2-C-methyl-D-erythritol + Diphosphate  (cytosol)
   Genes: WP_028928941.1

9. 4-(cytidine 5'-diphospho)-2-C-methyl-D-erythritol kinase, EC 2.7.1.148
   4-(cytidine 5'-diphospho)-2-C-methyl-D-erythritol + ATP → 2-phospho-4-(cytidine 5'-diphospho)-2-C-methyl-D-erythritol + ADP + H+  (cytosol)
   Genes: WP_028931068.1

10. 2-C-methyl-D-erythritol 2,4-cyclodiphosphate synthase, EC 4.6.1.12
   2-phospho-4-(cytidine 5'-diphospho)-2-C-methyl-D-erythritol → 2-C-methyl-D-erythritol 2,4-cyclodiphosphate + CMP  (cytosol)
   Genes: WP_028928942.1

11. 2C-methyl-D-erythritol 2,4 cyclodiphosphate dehydratase
   2-C-methyl-D-erythritol 2,4-cyclodiphosphate + Nicotinamide adenine dinucleotide - reduced → 1-hydroxy-2-methyl-2-(E)-butenyl 4-diphosphate + H2O + Nicotinamide adenine dinucleotide  (cytosol)
   Genes: WP_028928422.1

12. 1-hydroxy-2-methyl-2-(E)-butenyl 4-diphosphate reductase (dmpp), EC 1.17.1.2
   H+ + 1-hydroxy-2-methyl-2-(E)-butenyl 4-diphosphate + Nicotinamide adenine dinucleotide - reduced → Dimethylallyl diphosphate + H2O + Nicotinamide adenine dinucleotide  (cytosol)
   Genes: WP_028928998.1 or WP_028930614.1

13. Dimethylallyltranstransferase, EC 2.5.1.1
   Dimethylallyl diphosphate + Isopentenyl diphosphate → Geranyl diphosphate + Diphosphate  (cytosol)
   Genes: WP_028929119.1 or WP_028930501.1 or WP_084795931.1

14. Geranyltranstransferase, EC 2.5.1.10
   Geranyl diphosphate + Isopentenyl diphosphate → Farnesyl diphosphate + Diphosphate  (cytosol)
   Genes: WP_028929119.1 or WP_028930503.1 or WP_037055854.1 or WP_084795931.1

15. Octaprenyl pyrophosphate synthase, EC 2.5.1.90
   Farnesyl diphosphate + 5 Isopentenyl diphosphate → All-trans-Octaprenyl diphosphate + 5 Diphosphate  (cytosol)
   Genes: WP_028929119.1

16. 1,4-dihydroxy-2-naphthoate octaprenyltransferase
   1,4-Dihydroxy-2-naphthoate + All-trans-Octaprenyl diphosphate → 2-Demethylmenaquinone 8 + CO2 + H+ + Diphosphate  (cytosol)
   Genes: WP_028929090.1

17. S-adenosylmethione:2-demethylmenaquinone methyltransferase
   2-Demethylmenaquinone 8 + S-Adenosyl-L-methionine → S-Adenosyl-L-homocysteine + H+ + Menaquinone 8  (cytosol)
   Genes: WP_037056705.1 or WP_084796061.1 or WP_084796077.1

18. 1-hydroxy-2-methyl-2-(E)-butenyl 4-diphosphate reductase (ipdp), EC 1.17.1.2
   H+ + 1-hydroxy-2-methyl-2-(E)-butenyl 4-diphosphate + Nicotinamide adenine dinucleotide - reduced → H2O + Isopentenyl diphosphate + Nicotinamide adenine dinucleotide  (cytosol)
   Genes: WP_028928998.1 or WP_028930614.1

19. Pyridoxine 5'-phosphate synthase
   1-deoxy-D-xylulose 5-phosphate + Nicotinamide adenine dinucleotide + O-Phospho-4-hydroxy-L-threonine → CO2 + H+ + 2 H2O + Nicotinamide adenine dinucleotide - reduced + Pyridoxine 5'-phosphate + Phosphate  (cytosol)

20. Pyridoxine 5'-phosphate oxidase, EC 1.4.3.5
   O2 + Pyridoxine 5'-phosphate → Hydrogen peroxide + Pyridoxal 5'-phosphate  (cytosol)
   Genes: WP_028930846.1

21. D-alanine transaminase
   D-Alanine + Pyridoxal 5'-phosphate → Pyridoxamine 5'-phosphate + Pyruvate  (cytosol)

22. Pyridoxamine 5'-phosphate oxidase, EC 1.4.3.5
   H2O + O2 + Pyridoxamine 5'-phosphate → Hydrogen peroxide + Ammonium + Pyridoxal 5'-phosphate  (cytosol)
   Genes: WP_028930846.1

23. Pyridoxal 5-phosphate phosphatase, EC 3.1.3.74
   H2O + Pyridoxal 5'-phosphate → Phosphate + Pyridoxal  (cytosol)
   Genes: WP_028928764.1

24. Pyridoxal kinase, EC 2.7.1.35
   ATP + Pyridoxal → ADP + H+ + Pyridoxal 5'-phosphate  (cytosol)

25. Thiazole phosphate synthesis
   ATP + L-Cysteine + 1-deoxy-D-xylulose 5-phosphate + L-Tyrosine → 4-Methyl-5-(2-phosphoethyl)-thiazole + L-Alanine + AMP + CO2 + H+ + H2O + Diphosphate + 4-Hydroxy-benzyl alcohol  (cytosol)
   Genes: WP_028929656.1 or WP_028929658.1

26. Thiamine-phosphate diphosphorylase, EC 2.5.1.3
   2-Methyl-4-amino-5-hydroxymethylpyrimidine diphosphate + 4-Methyl-5-(2-phosphoethyl)-thiazole + H+ → Diphosphate + Thiamin monophosphate  (cytosol)
   Genes: WP_028929659.1

27. Thiamine-phosphate kinase, EC 2.7.4.16
   ATP + Thiamin monophosphate → ADP + Thiamine diphosphate  (cytosol)
   Genes: WP_028928352.1 or WP_051233367.1

28. 2-oxoglutarate decarboxylase, EC 4.1.1.71
   2-Oxoglutarate + H+ + Thiamine diphosphate → CO2 + Succinate semialdehyde-thiamin diphosphate anion  (cytosol)
   Genes: WP_028929100.1

29. 2-succinyl-6-hydroxy-2,4-cyclohexadiene 1-carboxylate synthase
   Isochorismate + Succinate semialdehyde-thiamin diphosphate anion → 2-Succinyl-6-hydroxy-2,4-cyclohexadiene-1-carboxylate + Pyruvate + Thiamine diphosphate  (cytosol)
   Genes: WP_028929100.1

30. O-succinylbenzoate-CoA synthase, EC 4.2.1.113
   2-Succinyl-6-hydroxy-2,4-cyclohexadiene-1-carboxylate → H2O + O-Succinylbenzoate  (cytosol)
   Genes: WP_051233092.1

31. O-succinylbenzoate-CoA ligase, EC 6.2.1.26
   ATP + Coenzyme A + O-Succinylbenzoate → AMP + Diphosphate + O-Succinylbenzoyl-CoA  (cytosol)
   Genes: WP_037055989.1 or WP_051232873.1

32. 1,4-dihydroxy-2-napthoyl-CoA synthase
   H+ + O-Succinylbenzoyl-CoA → 1,4-dihydroxy-2-napthoyl-CoA + H2O  (cytosol)
   Genes: WP_028931389.1

33. 1,4-dihydroxy-2-napthoyl-CoA thioesterase
   1,4-dihydroxy-2-napthoyl-CoA + H2O → Coenzyme A + 1,4-Dihydroxy-2-naphthoate + H+  (cytosol)

34. Naphthoate synthase, EC 4.1.3.36
   O-Succinylbenzoyl-CoA → Coenzyme A + 1,4-Dihydroxy-2-naphthoate  (cytosol)
   Genes: WP_028929092.1 or WP_028931389.1

35. Thiamin pyrophosphatase, EC 3.6.1.15
   H2O + Thiamine diphosphate → H+ + Phosphate + Thiamin monophosphate  (cytosol)
   Genes: WP_028928678.1

36. Gamma-glutamylcysteine synthetase, EC 6.3.2.2
   ATP + L-Cysteine + L-Glutamate → ADP + Gamma-L-Glutamyl-L-cysteine + H+ + Phosphate  (cytosol)
   Genes: WP_084796051.1

37. Glutathione synthetase, EC 6.3.2.3
   ATP + Gamma-L-Glutamyl-L-cysteine + Glycine → ADP + Reduced glutathione + H+ + Phosphate  (cytosol)

38. Glutathione oxidoreductase, EC 1.8.1.7
   Oxidized glutathione + H+ + Nicotinamide adenine dinucleotide phosphate - reduced ⇌ 2 Reduced glutathione + Nicotinamide adenine dinucleotide phosphate  (cytosol)
   Genes: WP_028928428.1

39. Glutamyl-tRNA synthetase, EC 6.1.1.24
   ATP + L-Glutamate + TRNA (Glu) → AMP + L-Glutamyl-tRNA(Glu) + Diphosphate  (cytosol)

40. Glutamyl-tRNA reductase, EC 1.2.1.70
   L-Glutamyl-tRNA(Glu) + H+ + Nicotinamide adenine dinucleotide phosphate - reduced → L-Glutamate 1-semialdehyde + Nicotinamide adenine dinucleotide phosphate + TRNA (Glu)  (cytosol)
   Genes: WP_028929078.1

41. Glutamate-1-semialdehyde aminotransferase, EC 5.4.3.8
   L-Glutamate 1-semialdehyde ⇌ 5-Amino-4-oxopentanoate  (cytosol)
   Genes: WP_028929083.1 or WP_028931936.1

42. Porphobilinogen synthase, EC 4.2.1.24
   2 5-Amino-4-oxopentanoate → H+ + 2 H2O + Porphobilinogen  (cytosol)
   Genes: WP_084795874.1

43. Hydroxymethylbilane synthase, EC 4.3.1.8
   H2O + 4 Porphobilinogen → Hydroxymethylbilane + 4 Ammonium  (cytosol)
   Genes: WP_084795873.1

44. Uroporphyrinogen-III synthase, EC 4.2.1.75
   Hydroxymethylbilane → H2O + Uroporphyrinogen III  (cytosol)
   Genes: WP_028929079.1

45. Uroporphyrinogen methyltransferase, EC 2.1.1.107
   2 S-Adenosyl-L-methionine + Uroporphyrinogen III → 2 S-Adenosyl-L-homocysteine + Dihydrosirohydrochlorin + H+  (cytosol)
   Genes: WP_028929363.1

46. Sirohydrochlorin dehydrogenase (NAD), EC 1.3.1.76
   Dihydrosirohydrochlorin + Nicotinamide adenine dinucleotide → H+ + Nicotinamide adenine dinucleotide - reduced + Sirohydrochlorin  (cytosol)
   Genes: WP_028929363.1

47. Sirohydrochlorin ferrochelatase, EC 4.99.1.4
   Fe2+ + Sirohydrochlorin → 3 H+ + Siroheme  (cytosol)
   Genes: WP_028929363.1

48. SHCHD3
   Dihydrosirohydrochlorin + Nicotinamide adenine dinucleotide → H+ + Nicotinamide adenine dinucleotide - reduced + Sirohydrochlorin 2  (cytosol)
   Genes: WP_028929363.1

49. Uroporphyrinogen decarboxylase (uroporphyrinogen III), EC 4.1.1.37
   4 H+ + Uroporphyrinogen III → 4 CO2 + Coproporphyrinogen III  (cytosol)
   Genes: WP_028932092.1

50. Coproporphyrinogen oxidase (O2 required), EC 1.3.3.3
   Coproporphyrinogen III + 2 H+ + O2 → 2 CO2 + 2 H2O + Protoporphyrinogen IX  (cytosol)
   Genes: WP_037056853.1

51. Protoporphyrinogen oxidase (aerobic), EC 1.3.3.4
   1.5 O2 + Protoporphyrinogen IX → 3 H2O + Protoporphyrin  (cytosol)
   Genes: WP_028930955.1 or WP_037058215.1

52. Ferrochelatase, EC 4.99.1.1
   Fe2+ + Protoporphyrin → 2 H+ + Protoheme  (cytosol)
   Genes: WP_028929961.1

53. O-Phospho-4-hydroxy-L-threonine:2-oxoglutarate aminotransferase, EC 2.6.1.52
   L-Glutamate + 2-Oxo-3-hydroxy-4-phosphobutanoate ⇌ 2-Oxoglutarate + O-Phospho-4-hydroxy-L-threonine  (cytosol)
   Genes: WP_028930847.1

54. 4-Hydroxy-L-threonine synthase, EC 4.2.3.1
   H2O + O-Phospho-4-hydroxy-L-threonine → 4-Hydroxy-L-threonine + Phosphate  (cytosol)
   Genes: WP_028930960.1

55. 4-Hydroxy-L-threonine kinase, EC 2.7.1
   4-Hydroxy-L-threonine + ATP → ADP + H+ + O-Phospho-4-hydroxy-L-threonine  (cytosol)

56. Aspartate 1-decarboxylase, EC 4.1.1.15
   L-Aspartate + H+ → Beta-Alanine + CO2  (cytosol)
   Genes: WP_028932138.1 or WP_037055609.1

57. Pantothenate synthase, EC 6.3.2.1
   Beta-Alanine + ATP + (R)-Pantoate → AMP + H+ + (R)-Pantothenate + Diphosphate  (cytosol)
   Genes: WP_028928930.1

58. Pantothenate kinase, EC 2.7.1.33
   ATP + (R)-Pantothenate → D-4'-Phosphopantothenate + ADP + H+  (cytosol)
   Genes: WP_037055610.1 or WP_037057741.1

59. Phosphopantothenate-cysteine ligase, EC 6.3.2.5
   D-4'-Phosphopantothenate + CTP + L-Cysteine → N-((R)-4-Phosphopantothenoyl)-L-cysteine + CMP + H+ + Diphosphate  (cytosol)
   Genes: WP_028930020.1

60. Phosphopantothenoylcysteine decarboxylase, EC 4.1.1.36
   N-((R)-4-Phosphopantothenoyl)-L-cysteine + H+ → CO2 + Pantetheine 4'-phosphate  (cytosol)
   Genes: WP_028930020.1

61. Pantetheine-phosphate adenylyltransferase, EC 2.7.7.3
   ATP + H+ + Pantetheine 4'-phosphate → Dephospho-CoA + Diphosphate  (cytosol)
   Genes: WP_028928371.1

62. Dephospho-CoA kinase, EC 2.7.1.24
   ATP + Dephospho-CoA → ADP + Coenzyme A + H+  (cytosol)
   Genes: WP_028930616.1

63. L-aspartate oxidase, EC 1.5.99
   L-Aspartate + Fumarate → H+ + Iminoaspartate + Succinate  (cytosol)
   Genes: WP_028929436.1

64. Quinolinate synthase, EC 2.5.1.72
   Dihydroxyacetone phosphate + Iminoaspartate → 2 H2O + Phosphate + Quinolinate  (cytosol)
   Genes: WP_051232478.1

65. Nicotinate-nucleotide diphosphorylase (carboxylating), EC 2.4.2.19
   2 H+ + 5-Phospho-alpha-D-ribose 1-diphosphate + Quinolinate → CO2 + Nicotinate D-ribonucleotide + Diphosphate  (cytosol)
   Genes: WP_028929437.1

66. Biotin synthase (ala-L producing)
   L-Cysteine + Dethiobiotin → L-Alanine + Biotin + 2 H+  (cytosol)
   Genes: WP_051232477.1

67. Biotin synthase, EC 2.8.1.6
   Dethiobiotin + 2 Sulfur ⇌ Biotin + Hydrogen sulfide  (cytosol)
   Genes: WP_051232477.1

68. Cobinamide adenyltransferase, EC 2.5.1.17
   ATP + Cobinamide + H+ ⇌ Adenosyl cobinamide + Inorganic triphosphate  (cytosol)
   Genes: WP_028929360.1

69. Cob(I)alamin adenosyltransferase, EC 2.5.1.17
   ATP + Cob(I)alamin + H+ ⇌ Adenosylcobalamin + Inorganic triphosphate  (cytosol)
   Genes: WP_028929360.1

70. Cobinamide adenyltransferase
   ATP + Cobinamide + H2O → Adenosyl cobinamide + Phosphate + Diphosphate  (cytosol)

71. Cob(I)alamin adenosyltransferase, EC 2.5.1.17
   ATP + Cob(I)alamin + H2O → Adenosylcobalamin + Phosphate + Diphosphate  (cytosol)

72. Chorismate pyruvate lyase, EC 4.1.3.40
   Chorismate → 4-Hydroxybenzoate + Pyruvate  (cytosol)

73. 3,4-Dihydroxy-2-butanone-4-phosphate synthase, EC 4.1.99.12
   D-Ribulose 5-phosphate → 3,4-dihydroxy-2-butanone 4-phosphate + Formate + H+  (cytosol)
   Genes: WP_084796397.1

74. Riboflavin synthase, EC 2.5.1.78
   4-(1-D-Ribitylamino)-5-aminouracil + 3,4-dihydroxy-2-butanone 4-phosphate → 6,7-Dimethyl-8-(1-D-ribityl)lumazine + 2 H2O + Phosphate  (cytosol)
   Genes: WP_028930010.1 and WP_028930011.1

75. Riboflavin synthase, EC 2.5.1.9
   2 6,7-Dimethyl-8-(1-D-ribityl)lumazine → 4-(1-D-Ribitylamino)-5-aminouracil + Riboflavin  (cytosol)
   Genes: WP_028930010.1 and WP_028930011.1

76. Riboflavin kinase, EC 2.7.1.26
   ATP + Riboflavin → ADP + FMN + H+  (cytosol)
   Genes: WP_028928461.1 or WP_028928842.1

77. FMN adenylyltransferase, EC 2.7.7.2
   ATP + FMN + H+ → Flavin adenine dinucleotide oxidized + Diphosphate  (cytosol)
   Genes: WP_028928461.1

78. FMN reductase, EC 1.5.1.42
   FMN + H+ + Nicotinamide adenine dinucleotide - reduced → Reduced FMN + Nicotinamide adenine dinucleotide  (cytosol)
   Genes: WP_051233397.1 or WP_051233449.1

79. FMN reductase, EC 1.5.1.39
   FMN + H+ + Nicotinamide adenine dinucleotide phosphate - reduced → Reduced FMN + Nicotinamide adenine dinucleotide phosphate  (cytosol)
   Genes: WP_051233397.1

80. Erythrose 4-phosphate dehydrogenase, EC 1.2.1.72
   D-Erythrose 4-phosphate + H2O + Nicotinamide adenine dinucleotide ⇌ 4-Phospho-D-erythronate + 2 H+ + Nicotinamide adenine dinucleotide - reduced  (cytosol)
   Genes: WP_028931162.1 or WP_084796433.1

81. Erythronate 4-phosphate (4per) dehydrogenase, EC 1.1.1.290
   4-Phospho-D-erythronate + Nicotinamide adenine dinucleotide ⇌ H+ + Nicotinamide adenine dinucleotide - reduced + 2-Oxo-3-hydroxy-4-phosphobutanoate  (cytosol)

82. FAD reductase, EC 1.5.1.45
   Flavin adenine dinucleotide oxidized + H+ + Nicotinamide adenine dinucleotide - reduced → Flavin adenine dinucleotide reduced + Nicotinamide adenine dinucleotide  (cytosol)
   Genes: WP_028931422.1

83. GDP diphosphokinase, EC 2.7.6.5
   ATP + GDP → AMP + H+ + Guanosine 3',5'-bis(diphosphate)  (cytosol)

84. Guanosine-3',5'-bis(diphosphate) 3'-diphosphatase, EC 3.1.7.2
   H2O + Guanosine 3',5'-bis(diphosphate) → GDP + Diphosphate  (cytosol)
   Genes: WP_028931094.1

85. Glutathione hydralase (periplasmic), EC 3.4.19, 3.4.19.13
   Reduced glutathione + H2O → Cys-Gly + L-Glutamate  (periplasm)
   Genes: WP_028928742.1

86. GTP cyclohydrolase I, EC 3.5.4.16
   GTP + H2O → 2-Amino-4-hydroxy-6-(erythro-1,2,3-trihydroxypropyl)dihydropteridine triphosphate + Formate + H+  (cytosol)
   Genes: WP_028928925.1 or WP_037057398.1

87. Dihydroneopterin triphosphate pyrophosphatase, EC 3.6.1.67
   2-Amino-4-hydroxy-6-(erythro-1,2,3-trihydroxypropyl)dihydropteridine triphosphate + H2O → Dihydroneopterin monophosphate + H+ + Diphosphate  (cytosol)
   Genes: WP_028930098.1 or WP_051233223.1 or WP_084795896.1

88. Dihydroneopterin monophosphate dephosphorylase, EC 3.6.1.-
   Dihydroneopterin monophosphate + H2O → Dihydroneopterin + Phosphate  (cytosol)
   Genes: WP_028929387.1 or WP_028930098.1

89. Dihydroneopterin aldolase reversible, EC 4.1.2.25
   Dihydroneopterin ⇌ 6-hydroxymethyl dihydropterin + Glycolaldehyde  (cytosol)
   Genes: WP_028928926.1

90. 6-hydroxymethyl-dihydropterin pyrophosphokinase, EC 2.7.6.3
   6-hydroxymethyl dihydropterin + ATP → 6-hydroxymethyl-dihydropterin pyrophosphate + AMP + H+  (cytosol)

91. GTP cyclohydrolase II (25drapp), EC 3.5.4.25
   GTP + 3 H2O → 2,5-Diamino-6-(ribosylamino)-4-(3H)-pyrimidinone 5'-phosphate + Formate + 2 H+ + Diphosphate  (cytosol)
   Genes: WP_084796326.1 or WP_084796397.1

92. Diaminohydroxyphosphoribosylaminopryrimidine deaminase (25drapp), EC 3.5.4.26
   2,5-Diamino-6-(ribosylamino)-4-(3H)-pyrimidinone 5'-phosphate + H+ + H2O → 5-Amino-6-(5'-phosphoribosylamino)uracil + Ammonium  (cytosol)
   Genes: WP_084796047.1

93. 5-amino-6-(5-phosphoribosylamino)uracil reductase, EC 1.1.1.193
   5-Amino-6-(5'-phosphoribosylamino)uracil + H+ + Nicotinamide adenine dinucleotide phosphate - reduced → 5-Amino-6-(5'-phosphoribitylamino)uracil + Nicotinamide adenine dinucleotide phosphate  (cytosol)
   Genes: WP_028929814.1

94. Pyrimidine phosphatase, EC 3.1.3.-
   5-Amino-6-(5'-phosphoribitylamino)uracil + H2O → 4-(1-D-Ribitylamino)-5-aminouracil + Phosphate  (cytosol)

95. GTP diphosphokinase, EC 2.7.6.5
   ATP + GTP → AMP + Guanosine 3'-diphosphate 5'-triphosphate + H+  (cytosol)
   Genes: WP_051233361.1

96. Guanosine 3'-diphosphate 5'-triphosphate 3'-diphosphatase, EC 3.1.7.2
   Guanosine 3'-diphosphate 5'-triphosphate + H2O → GTP + Diphosphate  (cytosol)
   Genes: WP_028931094.1

97. Hydroxymethylpyrimidine kinase (ATP), EC 2.7.1.49
   4-Amino-5-hydroxymethyl-2-methylpyrimidine + ATP → 4-Amino-2-methyl-5-phosphomethylpyrimidine + ADP + H+  (cytosol)
   Genes: WP_028929615.1

98. Phosphomethylpyrimidine kinase, EC 2.7.4.7
   4-Amino-2-methyl-5-phosphomethylpyrimidine + ATP → 2-Methyl-4-amino-5-hydroxymethylpyrimidine diphosphate + ADP  (cytosol)
   Genes: WP_028929615.1

99. 2-Methyl-4-amino-5-hydroxymethylpyrimidine diphosphatase
   2-Methyl-4-amino-5-hydroxymethylpyrimidine diphosphate + H2O → 4-Amino-2-methyl-5-phosphomethylpyrimidine + H+ + Phosphate  (cytosol)
   Genes: WP_028928678.1

100. Isochorismate synthase, EC 5.4.4.2
   Chorismate ⇌ Isochorismate  (cytosol)
   Genes: WP_051232313.1

101. Isochorismatase, EC 3.3.2.1
   H2O + Isochorismate → 2,3-Dihydro-2,3-dihydroxybenzoate + Pyruvate  (cytosol)

102. 2,3-dihydro-2,3-dihydroxybenzoate dehydrogenase, EC 1.3.1.28
   2,3-Dihydro-2,3-dihydroxybenzoate + Nicotinamide adenine dinucleotide ⇌ 2,3-Dihydroxybenzoate + H+ + Nicotinamide adenine dinucleotide - reduced  (cytosol)
   Genes: WP_028928669.1 or WP_028928885.1 or WP_028929831.1

103. 2,3-dihydroxybenzoate adenylate synthase, EC 2.7.7.58
   2,3-Dihydroxybenzoate + ATP + H+ → (2,3-Dihydroxybenzoyl)adenylate + Diphosphate  (cytosol)
   Genes: WP_028930647.1

104. Enterochelin synthase
   3 (2,3-Dihydroxybenzoyl)adenylate + 3 L-seryl-AMP → 6 AMP + Enterochelin + 9 H+  (cytosol)
   Genes: WP_028929517.1

105. Lipoyl(octanoyl) transferase
   H+ + Octanoyl-ACP (n-C8:0ACP) → Acyl carrier protein + Octanoate (protein bound)  (cytosol)
   Genes: WP_051232021.1

106. Lipoate synthase
   [4Fe-4S] iron-sulfur cluster + 2 S-Adenosyl-L-methionine + H+ + Nicotinamide adenine dinucleotide + Octanoate (protein bound) → [2Fe-2S] iron-sulfur cluster + 2 5'-Deoxyadenosine + 2 Fe2+ + Lipoate (protein bound) + 2 L-Methionine + Nicotinamide adenine dinucleotide - reduced  (cytosol)
   Genes: WP_028928520.1

107. Biotin synthase
   [2Fe-2S] iron-sulfur cluster + S-Adenosyl-L-methionine + Dethiobiotin → [2Fe-1S] desulfurated iron-sulfur cluster + Biotin + 5'-Deoxyadenosine + H+ + L-Methionine  (cytosol)

108. ISC [2Fe-2S] regeneration
   [2Fe-1S] desulfurated iron-sulfur cluster + IscS with bound sulfur + IscU scaffold protein → 4 H+ + IscS sulfur acceptor protein + IscU with bound [2Fe-2S] cluster  (cytosol)
   Genes: WP_028929985.1 and WP_084796257.1

109. ISC Cysteine desulfuration
   L-Cysteine + IscS sulfur acceptor protein → L-Alanine + IscS with bound sulfur  (cytosol)
   Genes: WP_084796257.1

110. ISC [2Fe-2S] Synthesis II
   Flavin adenine dinucleotide reduced + 2 Fe2+ + 2 IscS with bound sulfur + IscU with bound [2Fe-2S] cluster → Flavin adenine dinucleotide oxidized + 6 H+ + 2 IscS sulfur acceptor protein + IscU with two bound [2Fe-2S] clusters  (cytosol)
   Genes: WP_028929985.1 and WP_084796257.1

111. ISC [4Fe-4S] Reduction
   Flavin adenine dinucleotide reduced + 2 H+ + IscU with two bound [2Fe-2S] clusters → Flavin adenine dinucleotide oxidized + IscU with bound [4Fe-4S] cluster  (cytosol)
   Genes: WP_028929985.1 and WP_084796257.1

112. ISC [4Fe-4S] Transfer
   4 H+ + IscU with bound [4Fe-4S] cluster → [4Fe-4S] iron-sulfur cluster + IscU scaffold protein  (cytosol)
   Genes: WP_028929985.1 and WP_084796257.1

113. ISC [2Fe-2S] Transfer
   4 H+ + IscU with bound [2Fe-2S] cluster → [2Fe-2S] iron-sulfur cluster + IscU scaffold protein  (cytosol)
   Genes: WP_028929985.1 and WP_084796257.1

114. 5'-deoxyadenosine nuclosidase
   5'-Deoxyadenosine + H2O → 5'-deoxyribose + Adenine  (cytosol)

115. 3-methyl-2-oxobutanoate hydroxymethyltransferase, EC 2.1.2.11
   3-Methyl-2-oxobutanoate + H2O + 5,10-Methylenetetrahydrofolate → 2-Dehydropantoate + 5,6,7,8-Tetrahydrofolate  (cytosol)
   Genes: WP_028929857.1 or WP_084796385.1

116. 2-dehydropantoate 2-reductase, EC 1.1.1.169
   2-Dehydropantoate + H+ + Nicotinamide adenine dinucleotide phosphate - reduced → Nicotinamide adenine dinucleotide phosphate + (R)-Pantoate  (cytosol)
   Genes: WP_028931214.1

117. NAD diphosphatase, EC 3.6.1.9
   H2O + Nicotinamide adenine dinucleotide → AMP + 2 H+ + NMN  (cytosol)
   Genes: WP_051233291.1 or WP_084796118.1

118. Nicotinamide-nucleotide adenylyltransferase, EC 2.7.7.18
   ATP + H+ + NMN → Nicotinamide adenine dinucleotide + Diphosphate  (cytosol)
   Genes: WP_028929059.1

119. NAD kinase, EC 2.7.1.23
   ATP + Nicotinamide adenine dinucleotide → ADP + H+ + Nicotinamide adenine dinucleotide phosphate  (cytosol)
   Genes: WP_051233473.1

120. NAD nucleosidase, EC 3.5.1.-
   H2O + Nicotinamide adenine dinucleotide → ADPribose + H+ + Nicotinamide  (cytosol)

121. Nicotinamidase, EC 3.5.1.19
   H2O + Nicotinamide → Nicotinate + Ammonium  (cytosol)
   Genes: WP_028931475.1

122. Nicotinic acid mononucleotide pyrophosphorylase, EC 6.3.4.21
   ATP + H2O + Nicotinate + 5-Phospho-alpha-D-ribose 1-diphosphate → ADP + Nicotinate D-ribonucleotide + Phosphate + Diphosphate  (cytosol)
   Genes: WP_028931474.1

123. NAD synthase (nh3), EC 6.3.1.5
   ATP + Deamino-NAD+ + Ammonium → AMP + H+ + Nicotinamide adenine dinucleotide + Diphosphate  (cytosol)
   Genes: WP_028929856.1

124. Ribosylnicotinamide kinase, EC 2.7.1.22
   ATP + N Ribosylnicotinamide C11H15N2O5 → ADP + H+ + NMN  (cytosol)
   Genes: WP_028930214.1

125. (L-seryl)adenylate synthase
   ATP + H+ + L-Serine ⇌ Diphosphate + L-seryl-AMP  (cytosol)
   Genes: WP_028929921.1